# Zfp27
Organism: Mus musculus (translated from human by orthology)
Identifier: P10077
Protein name: Zinc finger protein 27

Regulation collected from pathway and interaction resources:
1. Transcription factors without a cited paper, each regulates transcription of Zfp27: Stat1 [KEGG, PAZAR, DoRothEA confidence A]
2. Binding partners, no direction known: Ric8a [HPRD, SPIKE; PMID 16169070]